Chorismate biosynthesis in Hydrogenophaga intermedia

Class: Metabolic intermediate biosynthesis. Proteins placed by automatic annotation (unreviewed entries).

Sub-pathway: chorismate from D-erythrose 4-phosphate and phosphoenolpyruvate
Step 1 of 7: 3-deoxy-7-phosphoheptulonate synthase (EC 2.5.1.54). Genes: BN948_00488 (A0A1L1P8N7)
  D-erythrose 4-phosphate + phosphoenolpyruvate + H2O = 7-phospho-2-dehydro-3-deoxy-D-arabino-heptonate + phosphate [RHEA:14717]
Step 2 of 7: 3-dehydroquinate synthase (EC 4.2.3.4). Genes: aroB (BN948_00384, A0A1L1PIS8)
  7-phospho-2-dehydro-3-deoxy-D-arabino-heptonate = 3-dehydroquinate + phosphate [RHEA:21968]
Step 3 of 7: 3-dehydroquinate dehydratase (EC 4.2.1.10). Genes: aroQ_1 (BN948_00783, A0A1L1P981), aroQ_2 (BN948_04494, A0A1L1PQL9)
  3-dehydroquinate = 3-dehydroshikimate + H2O [RHEA:21096]
Step 4 of 7: shikimate dehydrogenase (NADP(+)) (EC 1.1.1.25). Genes: aroE (BN948_04493, A0A1L1PJ85)
  shikimate + NADP(+) = 3-dehydroshikimate + NADPH + H(+) [RHEA:17737]
Step 5 of 7: shikimate kinase (EC 2.7.1.71). Genes: aroK (BN948_00383, A0A1L1PL00)
  shikimate + ATP = 3-phosphoshikimate + ADP + H(+) [RHEA:13121]
Step 6 of 7: 3-phosphoshikimate 1-carboxyvinyltransferase (EC 2.5.1.19). Genes: aroA (BN948_03748, A0A1L1PXF3)
  3-phosphoshikimate + phosphoenolpyruvate = 5-O-(1-carboxyvinyl)-3-phosphoshikimate + phosphate [RHEA:21256]
Step 7 of 7: chorismate synthase (EC 4.2.3.5). Genes: aroC (BN948_04497, A0A1L1PVL7)
  5-O-(1-carboxyvinyl)-3-phosphoshikimate = chorismate + phosphate [RHEA:21020]
